GPX4: predicted functional interactions
Reactome functional interaction network. Organism: Homo sapiens.

- GPX4 has a predicted functional interaction (classifier score) with GPX1 (0.89), SOD2 (0.93).